A KEGG organism pathway
Organism: Anaerococcus sp. AH8042_DFU013_CI05 (Prokaryotes > Bacteria > other Bacillota > Anaerococcus)
Projected from a reference pathway through KEGG orthologs, so not all of it need apply to this organism.
Only part of this genome's gene assignments is listed here.

Genes:
ligA (ACKRLN_03470): DNA ligase (NAD+) [K01972; EC 6.5.1.2]
polA (ACKRLN_05175): DNA polymerase I [K02335; EC 2.7.7.7]
uvrA (ACKRLN_06185): excinuclease ABC subunit A [K03701]
uvrB (ACKRLN_06190): excinuclease ABC subunit B [K03702]
uvrC (ACKRLN_02405): excinuclease ABC subunit C [K03703]
mfd (ACKRLN_03400): transcription-repair coupling factor (superfamily II helicase) [K03723; EC 5.6.2.4]
ACKRLN_03815: ATP-dependent DNA helicase [K10844; EC 5.6.2.3]

This pathway is Nucleotide excision repair - Anaerococcus sp. AH8042_DFU013_CI05.
KEGG pathway anz03420
Class: Genetic Information Processing > Replication and repair

Nucleotide excision repair (NER) is a mechanism to recognize and repair bulky DNA damage caused by compounds, environmental carcinogens, and exposure to UV-light. In humans hereditary defects in the NER pathway are linked to at least three diseases: xeroderma pigmentosum (XP), Cockayne syndrome (CS), and trichothiodystrophy (TTD). The repair of damaged DNA involves at least 30 polypeptides within two different sub-pathways of NER known as transcription-coupled repair (TCR-NER) and global genome repair (GGR-NER). TCR refers to the expedited repair of lesions located in the actively transcribed strand of genes by RNA polymerase II (RNAP II). In GGR-NER the first step of damage recognition involves XPC-hHR23B complex together with XPE complex (in prokaryotes, uvrAB complex). The following steps of GGR-NER and TCR-NER are similar.
